# Biotin metabolism - Shewanella frigidimarina
KEGG pathway sfr00780
Organism: Shewanella frigidimarina (Prokaryotes > Bacteria > other Gammaproteobacteria > Shewanella)
Genes are placed on KEGG's reference pathway by orthology. The organism may not use every step.
Class: Metabolism > Metabolism of cofactors and vitamins

Biotin (vitamin H or vitamin B7) is the essential cofactor of biotin-dependent carboxylases, such as pyruvate carboxylase and acetyl-CoA carboxylase. Mammals cannot synthesize biotin, while in bacteria, fungi, and plants it is synthesized from pimelate thioester through different pathways. In E. coli and many organisms, pimelate thioester is derived from malonyl-ACP. The pathway starts with the methylation to malonyl-ACP methyl ester, followed by the fatty acid chain elongation cycle to form pimeloyl-ACP methyl ester, which is then demethylated to form pimeloyl-ACP. Pimeloyl-ACP is converted to biotin through the final four steps in the biotin bicyclic ring assembly, which are conserved among biotin-producing organisms. In B. subtilis, biotin is derived from pimeloyl-ACP formed by oxidative cleavage of long-chain acyl-ACPs. Some bacteria synthesize biotin from pimeloyl-CoA derived from pimelate. Biotin is covalently attached to biotin-dependent carboxylase by biotin protein ligase, also known as holocarboxylase synthase in mammals, to form an active holocarboxylase. After degradation of the biotinylated carboxylase into biocytin, it is further degraded by biotinidase to release free biotin, which is recycled in holocarboxylase synthesis. Biotin is catabolized by beta-oxidation of the valeric acid side chain or oxidation of sulfur in the heterocyclic ring.

Biotin biosynthesis, pimeloyl-ACP/CoA => biotin (module M00123, complete in this genome)
Step 1: Pimeloyl-[acyl-carrier protein] => 8-Amino-7-oxononanoate. Pimeloyl-[acyl-carrier protein] + L-Alanine <=> 8-Amino-7-oxononanoate + Acyl-carrier protein + CO2 (R10124, EC 2.3.1.47). Catalysed by 8-amino-7-oxononanoate synthase: Sfri_1476.
Step 2: New starting compound: Pimeloyl-CoA => 8-Amino-7-oxononanoate. Pimeloyl-CoA + L-Alanine <=> 8-Amino-7-oxononanoate + CoA + CO2 (R03210, EC 2.3.1.47). Catalysed by 8-amino-7-oxononanoate synthase: Sfri_1476.
Step 3: 8-Amino-7-oxononanoate => 7,8-Diaminononanoate. S-Adenosyl-L-methionine + 8-Amino-7-oxononanoate <=> S-Adenosyl-4-methylthio-2-oxobutanoate + 7,8-Diaminononanoate (R03231, EC 2.6.1.62). Catalysed by adenosylmethionine---8-amino-7-oxononanoate aminotransferase: Sfri_1474.
Step 4: 7,8-Diaminononanoate => Dethiobiotin. ATP + 7,8-Diaminononanoate + CO2 <=> ADP + Orthophosphate + Dethiobiotin (R03182, EC 6.3.3.3). Catalysed by dethiobiotin synthetase: Sfri_1478.
Step 5: Dethiobiotin => Biotin. Dethiobiotin + Sulfur donor + 2 S-Adenosyl-L-methionine + 2 e- + 2 H+ <=> Biotin + 2 L-Methionine + 2 5'-Deoxyadenosine (R01078, EC 2.8.1.6). Catalysed by biotin synthase: Sfri_1475.

Pimeloyl-ACP biosynthesis, BioC-BioH pathway, malonyl-ACP => pimeloyl-ACP (module M00572, partly present)
Step 1: Malonyl-[acyl-carrier protein] => Malonyl-[acp] methyl ester. S-Adenosyl-L-methionine + Malonyl-[acyl-carrier protein] <=> S-Adenosyl-L-homocysteine + Malonyl-[acp] methyl ester (R09543, EC 2.1.1.197). Catalysed by malonyl-CoA O-methyltransferase: Sfri_1477.
Step 2: Malonyl-[acp] methyl ester => 3-Ketoglutaryl-[acp] methyl ester. Malonyl-[acp] methyl ester + Malonyl-[acyl-carrier protein] <=> 3-Ketoglutaryl-[acp] methyl ester + CO2 + Acyl-carrier protein (R10115, EC 2.3.1.179, 2.3.1.41). Catalysed by 3-oxoacyl-[acyl-carrier-protein] synthase I: Sfri_1391, Sfri_0340; 3-oxoacyl-[acyl-carrier-protein] synthase II: Sfri_1501, Sfri_0337.
Step 3: 3-Ketoglutaryl-[acp] methyl ester => 3-Hydroxyglutaryl-[acp] methyl ester. 3-Ketoglutaryl-[acp] methyl ester + NADPH + H+ <=> 3-Hydroxyglutaryl-[acp] methyl ester + NADP+ (R10116, EC 1.1.1.100). Catalysed by 3-oxoacyl-[acyl-carrier protein] reductase: Sfri_1344, Sfri_0338, Sfri_1499.
Step 4: 3-Hydroxyglutaryl-[acp] methyl ester => Enoylglutaryl-[acp] methyl ester. 3-Hydroxyglutaryl-[acp] methyl ester <=> Enoylglutaryl-[acp] methyl ester + H2O (R10117, EC 4.2.1.59). Catalysed by 3-hydroxyacyl-[acyl-carrier-protein] dehydratase: Sfri_1281.
Step 5: Enoylglutaryl-[acp] methyl ester => Glutaryl-[acp] methyl ester. Reaction R10118. No gene is listed for this step.
Step 6: Glutaryl-[acp] methyl ester => 3-Ketopimeloyl-[acp] methyl ester. Glutaryl-[acp] methyl ester + Malonyl-[acyl-carrier protein] <=> 3-Ketopimeloyl-[acp] methyl ester + CO2 + Acyl-carrier protein (R10119, EC 2.3.1.179, 2.3.1.41). Catalysed by 3-oxoacyl-[acyl-carrier-protein] synthase I: Sfri_1391, Sfri_0340; 3-oxoacyl-[acyl-carrier-protein] synthase II: Sfri_1501, Sfri_0337.
Step 7: 3-Ketopimeloyl-[acp] methyl ester => 3-Hydroxypimeloyl-[acp] methyl ester. 3-Ketopimeloyl-[acp] methyl ester + NADPH + H+ <=> 3-Hydroxypimeloyl-[acp] methyl ester + NADP+ (R10120, EC 1.1.1.100). Catalysed by 3-oxoacyl-[acyl-carrier protein] reductase: Sfri_1344, Sfri_0338, Sfri_1499.
Step 8: 3-Hydroxypimeloyl-[acp] methyl ester => Enoylpimeloyl-[acp] methyl ester. 3-Hydroxypimeloyl-[acp] methyl ester <=> Enoylpimeloyl-[acp] methyl ester + H2O (R10121, EC 4.2.1.59). Catalysed by 3-hydroxyacyl-[acyl-carrier-protein] dehydratase: Sfri_1281.
Step 9: Enoylpimeloyl-[acp] methyl ester => Pimeloyl-[acyl-carrier protein] methyl ester. Reaction R10122. No gene is listed for this step.
Step 10: Pimeloyl-[acyl-carrier protein] methyl ester => Pimeloyl-[acyl-carrier protein]. Pimeloyl-[acyl-carrier protein] methyl ester + H2O <=> Pimeloyl-[acyl-carrier protein] + Methanol (R09725, EC 3.1.1.85). Catalysed by pimeloyl-[acyl-carrier protein] methyl ester esterase: Sfri_0242.

Further reactions
* 8-Amino-7-(carboxyamino)nonanoate => Dethiobiotin. 8-Amino-7-(carboxyamino)nonanoate + ATP <=> Dethiobiotin + ADP + Orthophosphate (R12934, EC 6.3.3.3). Catalysed by dethiobiotin synthetase: Sfri_1478.
* Biotin => Biotinyl-5'-AMP. ATP + Biotin <=> Diphosphate + Biotinyl-5'-AMP (R01074, EC 6.3.4.15). Catalysed by BirA family transcriptional regulator, biotin operon repressor / biotin---[acetyl-CoA-carboxylase] ligase: Sfri_0132.
* Biotinyl-5'-AMP => Holo-[carboxylase]. Biotinyl-5'-AMP + Apo-[carboxylase] <=> AMP + Holo-[carboxylase] (R05145, EC 6.3.4.15). Catalysed by BirA family transcriptional regulator, biotin operon repressor / biotin---[acetyl-CoA-carboxylase] ligase: Sfri_0132.

Modules complete in this genome
* Biotin biosynthesis, pimeloyl-ACP/CoA => biotin (M00123)
